diacylglycerol biosynthesis (PUFA enrichment in oilseed)

Organism: Prunus persica
Source: PpersicaCyc enzyme list, placed on PMN pathways by enzyme name (computationally predicted pathway/genome database)

Identifier: PWY-6804
Pathway class: Fatty Acid and Lipid Biosynthesis
Linked pathways: a phosphatidylcholine -> phospholipid desaturation; a 1,2-diacyl-sn-glycerol -> diacylglycerol and triacylglycerol biosynthesis
Evidence in the reference record: experimental
References: PMID 19833868

Summary (from the reference record of this pathway):
Triacyglycerols (TAG) from vegetable oils are a major source of essential fatty acids in human diet, namely polyunsaturated fatty acids (PUFA) linoleate (18:2) and linolenate (18:3). In oilseeds, TAG is synthesized via the Kennedy pathway, where the precursor diacylglycerol (DAG) is de novo synthesized from glycerol-3-phosphate. In addition to the Kennedy pathway, there are several other paths supplying DAG for TAG biosynthesis during seed development in plants [PMID 19329563]. Since further desaturation of 18:1 to form 18:2 and 18:3 occurs mainly in phosphatidylcholine (PC, see phospholipid desaturation), together, these alternative paths in converting PC to DAG can provide enrichment of the PUFA content in TAG. 1) reverse reaction of CDP-choline:1,2-diacylglycerol cholinephosphotransferase (CPT, 2.7.8.2) Radio tracer studies using microsomes isolated from developing safflower cotyledons indicated that CPT catalyzes a reversible exchange of diacylglycerol moieties between pools of PC and DAG. The maximum activity of CPT coincides with the maximum rate of accumulation of PC and TAG. It is very plausible that the releasing of PUFA-contained DAG from PC, catalyzed by the reverse activity of CPT, may contribute to the enrichment of PUFA in TAG. 2) phosphatidylcholine:diacylglycerol cholinephosphotransferase A novel enzyme was recently isolated from Arabidopsis [PMID 19833868]. The Arabidopsis phosphatidylcholine:diacylglycerol cholinephosphotransferase, encoded by ROD1, catalyzes the transfer of phosphocholine head group from PC to DAG. The interconversion of PC and DAG catalyzed by ROD1 provides a major route through which 18:1 (in DAG) enters PC for further desaturation, and in turn the PUFAs 18:2 and 18:3 (in PC) re-enter to the DAG pool for TAG biosynthesis. Arabidopsis ROD1 mutants had a 40% reduction of 18:2 and 18:3 in the seed TAG. It was postulated that a phospholipase C (3.1.4.3) activity may also generate DAG for TAG synthesis. However no such activity has been reported in developing seeds [PMID 19329563]. Besides the paths depicted here, an acyl editing mechanism also exists that can further enrich PUFA in oilseed TAG [PMID 19329563].

Reaction steps:
1. a phosphatidylcholine + a 1,2-diacyl-sn-glycerol => a 1,2-diacyl-sn-glycerol + a phosphatidylcholine (EC 2.7.8; RXN-12386)
   no enzyme is linked to this step in the database
2. a phosphatidylcholine + CMP + H+ => a 1,2-diacyl-sn-glycerol + CDP-choline (EC 2.7.8.2; RXN-5781)
   enzyme: diacylglycerol cholinephosphotransferase, encoded by Prupe.7G262100, Prupe.8G087200, Prupe.3G087400, Prupe.3G087500

Genes (4): Prupe.7G262100, Prupe.8G087200, Prupe.3G087400, Prupe.3G087500
